# Chromatin organisation > DNA methylation > RNA-independent DNA methylation > BAH-PHD-CPL chromatin silencing regulator complex > regulatory component (AIPP2)

Organism: Physcomitrium patens
Source: MapMan bin assignment (MapMan store resource 542)

Genes assigned to this bin (2):
- pp3c5_28530v3.1
- pp3c6_1100v3.1

Identifier: 12.5.2.7.2
Parent bin: Chromatin organisation > DNA methylation > RNA-independent DNA methylation > BAH-PHD-CPL chromatin silencing regulator complex
